Cholesterol biosynthesis in Pogonomyrmex barbatus

Class: Steroid biosynthesis. Proteins placed by automatic annotation (unreviewed entries).

Member: diphosphomevalonate decarboxylase (EC 4.1.1.33). Genes: LOC105422048 (A0A6I9VQ69)
  (R)-5-diphosphomevalonate + ATP = isopentenyl diphosphate + ADP + CO2 + phosphate [RHEA:23732]
